RNA processing > organelle machinery > RNA modification > C-to-U RNA editing > PPR-type RNA editing factor activities > RNA editing factor (MEF20)
Citrus clementina, MapMan bin assignment (PLAZA 5.0)

Identifier: 16.11.3.3.4.15
Parent bin: RNA processing > organelle machinery > RNA modification > C-to-U RNA editing > PPR-type RNA editing factor activities

Genes assigned to this bin (1):
- LOC18040398 (pentatricopeptide repeat-containing protein At3g18970)
